Cell wall polysaccharide biosynthesis in Corynebacterium choanae

Class: Cell wall biogenesis. Proteins placed by automatic annotation (unreviewed entries).

Other members. Genes: aftA (CCHOA_11390, A0A3G6J9R0)
